Peptidyl-diphthamide biosynthesis in Phialocephala subalpina

Class: Protein modification. Proteins placed by automatic annotation (unreviewed entries).

Member: 2-(3-amino-3-carboxypropyl)histidine synthase (EC 2.5.1.108). Genes: PAC_02552 (A0A1L7WIS8)
  L-histidyl-[translation elongation factor 2] + S-adenosyl-L-methionine = 2-[(3S)-amino-3-carboxypropyl]-L-histidyl-[translation elongation factor 2] + S-methyl-5'-thioadenosine + H(+) [RHEA:36783]
Member: diphthine methyl ester synthase (EC 2.1.1.314). Genes: PAC_11988 (A0A1L7XAN8)
  2-[(3S)-amino-3-carboxypropyl]-L-histidyl-[translation elongation factor 2] + 4 S-adenosyl-L-methionine = diphthine methyl ester-[translation elongation factor 2] + 4 S-adenosyl-L-homocysteine + 3 H(+) [RHEA:42652]
Member. Genes: PAC_02375 (A0A1L7WI95)
  [3Fe-4S](1+)-[protein] + Fe(2+)-[Dph3] = [3Fe-4S](0)-[protein] + Fe(3+)-[Dph3] [RHEA:71235]
  2 [3Fe-4S](0)-[protein] + 2 Fe(2+)-[Dph3] + NADH = 2 [4Fe-4S](1+)-[protein] + 2 [Dph3] + NAD(+) + H(+) [RHEA:71239]
Other members. Genes: PAC_00672 (A0A1L7WDJ7), PAC_16505 (A0A1L7XNL4)
